Ccnd3
Organism: Rattus norvegicus (translated from human by orthology)
Evidence: text mining, prediction, high-throughput screens or automatic expansion of pathway diagrams; not curated as such by hand
Identifier: M0R5N2

Text-mined or predicted regulation:
- Dyrk1a acts on Ccnd3 [Sparser; PMID 27285583]
- Runx1 induces transcription of Ccnd3 [ExTRI, PAZAR, ReMap, DoRothEA confidence B; PMID 14747476, 16287839]
- Sp1 (Transcription factor Sp1) induces transcription of Ccnd3 [ExTRI, ReMap, DoRothEA confidence D; PMID 10361118, 9503147]
- A0A0G2JSI8 induces transcription of Ccnd3 [ExTRI; PMID 17698582]
- A6IGC9 induces transcription of Ccnd3 [ExTRI; PMID 21898542]
- A6KC47 induces transcription of Ccnd3 [ExTRI, PAZAR, DoRothEA confidence D; PMID 16105657]
- Cebpb (CCAAT/enhancer-binding protein beta) induces transcription of Ccnd3 [ENCODE-proximal, ExTRI; PMID 14730697]
- E2f2 induces transcription of Ccnd3 [TFactS, DoRothEA confidence D; PMID 12611887]
- E2f3 induces transcription of Ccnd3 [TFactS, DoRothEA confidence D; PMID 12611887]
- Egr1 induces transcription of Ccnd3 [ENCODE-proximal, ExTRI, JASPAR, PAZAR, ReMap, DoRothEA confidence B; PMID 18160048]
- Elf3 (ETS-related transcription factor Elf-3) induces transcription of Ccnd3 [ExTRI; PMID 11509675]
- Gtf2i induces transcription of Ccnd3 [ExTRI; PMID 16055503]
- Hbp1 represses transcription of Ccnd3 [TFactS, DoRothEA confidence D; PMID 16179914]
- Hr induces transcription of Ccnd3 [ExTRI; PMID 20229177]
- Id1 (DNA-binding protein inhibitor ID-1) induces transcription of Ccnd3 [ExTRI; PMID 18160048]
- Lyl1 (Protein lyl-1) induces transcription of Ccnd3 [ARACNe-GTEx, ExTRI, ReMap, DoRothEA confidence C; PMID 18160048]
- Myc (Myc proto-oncogene protein) induces transcription of Ccnd3 [GEREDB, ReMap, DoRothEA confidence D; PMID 8816437]
- Myog induces transcription of Ccnd3 [ExTRI; PMID 21898542]
- Nrg1 induces transcription of Ccnd3 [ExTRI; PMID 14730697]
- Pax7 induces transcription of Ccnd3 [ExTRI; PMID 21898542]
- Rbpj induces transcription of Ccnd3 [ExTRI; PMID 19001083]
- Tfap2a induces transcription of Ccnd3 [ExTRI; PMID 9503147]
- Transcription factors without a cited paper, each regulates transcription of Ccnd3: A0A0G2K331, A0A0G2K7Q3, A0A8I5ZJF5, A0A8I5ZW83, A0A8I5ZY95, A6HTZ6, A6IHA5, A6JL60, A6KCI3, Arid3a, Atf7, Bhlhe40, Cebpd, Creb3l1, Crem, E2f6, Etv1, Foxk2, Hmbox1, Ikzf1, Irf1, Irf2, Klf1, Klf6, Maf, Max, Maz, Meis1, Mxi1, Mynn, Neurod1, Nfe2, Nfe2l1, Nfe2l2, Nfyb, Nr2f2, Nrf1, Pax5, Pknox1, Q6MG87, Rara, Six5, Smad1, Sox6, Sox9, Tbp, Tfdp1, Yy1, Zc3h8, Zeb1, Zeb2, Zfp318, Zkscan1, Znf143, Znf24 [ReMap, DoRothEA confidence D]; A0A8I5ZMQ8, Foxa1, Hnf4a, Tfap2c, Zfp263 [PAZAR, DoRothEA confidence D]; Bcl6 [ARACNe-GTEx, ReMap, DoRothEA confidence C]; E2f4, Tal1 [PAZAR, ReMap, DoRothEA confidence B]; Spi1 [ARACNe-GTEx, PAZAR, DoRothEA confidence D]